One subsystem of EMBL GEMs Mycobacterium kansasii ATCC 12478, a genome-scale metabolic model of Mycobacterium kansasii ATCC 12478: 5 reactions and 7 genes.
The model file names no subsystems; reactions are grouped by the subsystem or pathway that their identifiers have in BiGG, VMH, KEGG or MetaCyc, so a group may be only a fragment of its pathway.

1. Isobutyryl-CoA mutase, EC 5.4.99.13
   Butanoyl-CoA <-> Isobutyryl-CoA  (cytosol)
   Genes: MKAN_RS09965 and MKAN_RS09970

2. Inositol 2-dehydrogenase, EC 1.1.1.18
   Myo-Inositol + NAD+ -> H+ + NADH + 2-Inosose  (cytosol)
   Genes: WP_042312862.1

3. 3-oxoacid CoA-transferase (Succinyl-CoA: acetoacetate), EC 2.8.3.5
   Acetoacetate + Succinyl-CoA -> Acetoacetyl-CoA + Succinate  (cytosol)
   Genes: MKAN_RS05400 and MKAN_RS05405

4. Pyruvate synthase
   CoA + Pyruvate + Ferredoxin (oxidized form 4:2) -> Acetyl-CoA + CO2 + H+ + Ferredoxin (reduced form 4:2)  (cytosol)
   Genes: nifJ

5. Pyruvate,phosphate dikinase., EC 2.7.9.1
   ATP + Phosphate + Pyruvate -> AMP + H+ + Phosphoenolpyruvate + Diphosphate  (cytosol)
   Genes: WP_023366825.1

Subsystem: Central Metabolism